L-proline degradation into L-glutamate in Natronoarchaeum philippinense

Class: Amino-acid degradation. Proteins placed by automatic annotation (unreviewed entries).

Sub-pathway: L-glutamate from L-proline
Step 1 of 2: proline dehydrogenase (EC 1.5.5.2). Genes: SAMN06269185_1530 (A0A285NT51)
  L-proline + a quinone = (S)-1-pyrroline-5-carboxylate + a quinol + H(+) [RHEA:23784]
